L-phenylalanine biosynthesis in Massiliimicrobium timonense

Class: Amino-acid biosynthesis. Proteins placed by automatic annotation (unreviewed entries).

Sub-pathway: phenylpyruvate from prephenate
Step 1 of 1: prephenate dehydratase (EC 4.2.1.51); chorismate mutase (EC 5.4.99.5). Genes: B5E75_02520 (A0A1Y4T189)
  prephenate + H(+) = 3-phenylpyruvate + CO2 + H2O [RHEA:21648]
  chorismate = prephenate [RHEA:13897]
